CDP-diacylglycerol biosynthesis in Acinetobacter variabilis

Class: Phospholipid metabolism. Proteins placed by automatic annotation (unreviewed entries).

Sub-pathway: CDP-diacylglycerol from sn-glycerol 3-phosphate
Step 1 of 3: glycerol-3-phosphate 1-O-acyltransferase (EC 2.3.1.15). Genes: plsB (F969_03579, N8VBP4)
  sn-glycerol 3-phosphate + an acyl-CoA = a 1-acyl-sn-glycero-3-phosphate + CoA [RHEA:15325]
Step 3 of 3: phosphatidate cytidylyltransferase (EC 2.7.7.41). Genes: F969_03371 (N9P1D5)
  a 1,2-diacyl-sn-glycero-3-phosphate + CTP + H(+) = a CDP-1,2-diacyl-sn-glycerol + diphosphate [RHEA:16229]
